# Cell cycle organisation > mitosis and meiosis > metaphase to anaphase transition > Anaphase-Promoting Complex/Cyclosome (APC/C)-dependent ubiquitination > regulatory protein (OSD1/UVI4)

Organism: Triticum turgidum
Source: MapMan bin assignment (PLAZA 5.0)

Genes assigned to this bin (4):
TRITD2Bv1G166990, TRITD2Av1G203340, TRITD6Bv1G116350, TRITD6Av1G124080

Identifier: 13.3.3.1.5
Parent bin: Cell cycle organisation > mitosis and meiosis > metaphase to anaphase transition > Anaphase-Promoting Complex/Cyclosome (APC/C)-dependent ubiquitination
